L-ascorbate biosynthesis VII (plants, D-galacturonate pathway)

Organism: Lactuca sativa
Source: LettuceCyc enzyme list, placed on PMN pathways by enzyme name (computationally predicted pathway/genome database)

Identifier: PWY-8143
Pathway class: Ascorbate Biosynthesis
Expected taxonomic range: Viridiplantae
References: PMID 18460785, 9620799, 12954627, 14976233, 14466265, 13363799, 10517845, 12524550, 20691085, 21984649

Summary (from the reference record of this pathway):
General Background L-ascorbate (ascorbic acid, vitamin C) is a reducing agent and antioxidant biosynthesized by plants, eukaryotic algae, some bacteria and many, but not all vertebrates.L-ascorbate is an essential vitamin in the diet of humans, non-human primates and certain other vertebrates that cannot biosynthesize it. These species rely on mechanisms for efficient uptake and recycling of this vitamin (see pathway ascorbate recycling (cytosolic)). A deficiency of vitamin C leads to the disorder scurvy. L-ascorbate is used in the pharmaceutical industry for the production of vitamin supplements, cosmetics and therapeutic preparations. It is also used in the food, beverage and animal feed industries. Reviewed in [PMID 16516325, 17222174]. In photosynthesizing plants and eukaryotic algae L-ascorbate has roles in metabolism, electron transport, the cell cycle and responses to pathogens and abiotic stress. When coupled with its redox system, the ascorbate/glutathione cycle, L-ascorbate can effectively regulate cellular hydrogen peroxide levels (see pathway ascorbate glutathione cycle) [PMID 18460785]. Interestingly, Cyanobacteriota do not possess any of the known enzymes for ascorbate biosynthesis, and minimize photo-oxidative stress using alternative mechanisms, such as peroxiredoxins, catalases and glutathione peroxidases, suggesting that the use of ascorbate evolved after the endosymbiotic acquisition of a cyanobacterial ancestor by a non-photosynthetic eukaryote [PMID 23109712, 25768426]. Ascorbate Biosynthesis in Plants Four different pathways for the biosynthesis of L-ascorbate have been described in plants. • The first plant pathway was suggested in 1998 by Wheeler et al [PMID 9620799]. The pathway starts from GDP-α-D-mannose and proceeds via the key intermediates L-galactopyranose and L-galactono-1,4-lactone (see L-ascorbate biosynthesis I (L-galactose pathway)). • A second pathway, known as the L-gulose pathway, also starts with GDP-α-D-mannose. However, that pathway proceeds via the key intermediates L-gulopyranose and L-gulono-1,4-lactone [PMID 12954627] (see L-ascorbate biosynthesis II (plants, L-gulose pathway)). • A third pathway was described from Fragaria x ananassa (strawberry). In that pathway L-ascorbate is formed from L-galactono-1,4-lactone, as in the first pathway. However, the pathway starts from D-galacturonate, and proceeds via L-galactonate [PMID 13363799, 12524550]. Tracer and feeding studies have also shown conversion of 6-O-methyl-β-D-galacturonate to L-ascorbate. (see L-ascorbate biosynthesis VII (plants, D-galacturonate pathway)). • A fourth pathway suggested that myo-inositol can also be channeled towards the production of L-ascorbate via EC 1.13.99.1, based on the effect of overexpressing the AT4G26260 gene. According to that proposal, D-glucuronate is reduced to L-gulonate, which is converted to L-ascorbate via L-gulono-1,4-lactone [PMID 14976233] (see L-ascorbate biosynthesis VI (plants, myo-inositol pathway)). About This Pathway Back in 1953 Isherwood et al described conversion of 6-O-methyl-β-D-galacturonate to L-ascorbate in Arabidopsis thaliana [PMID 13036892, 13126085]. Radiotracer [PMID 14466265] and biochemical evidence [PMID 13363799] suggested the enzymatic reduction of derivatives of D-galacturonate to L-galactonate by plant extracts. A 1999 study that looked at the biosynthesis of L-ascorbate in Arabidopsis thaliana by incubation with a range of potential biosynthetic precursors, analogs, and inhibitors confirmed that administration of 6-O-methyl-β-D-galacturonate to cultured cells substantially increases their L-ascorbate content [PMID 10517845]. Additional evidence for the existence of this pathway came with the demonstration that overexpression of EC 1.1.1.365, from Fragaria x ananassa (strawberry) in Arabidopsis thaliana plants results in increased levels of L-ascorbate [PMID 12524550]. This pathway utilizes sugars provided by the breakdown of cell walls to form L-ascorbate. The degradation of pectin releases 6-O-methyl-β-D-galacturonate, which is converted into D-galacturonate by methyl esterase. This is supported by the observation that the high L-ascorbate content found in tomato introgression lines IL124 compared with the parental M82 seems to be due to a higher expression of a pectinesterase and two polygalacturonases [PMID 20691085]. This pathway seems to be active mainly during fruit ripening in some species. In tomato, L-ascorbate synthesis in immature green fruit is enhanced only by the supply of L-galactose, whereas in red ripened fruits by feeding with either L-galactose and D-galacturonate [PMID 21984649].

Steps:
1. D-galactopyranuronate <=> aldehydo-D-galacturonate (RXN-14753; spontaneous)
2. aldehydo-D-galacturonate + NADPH + H+ => L-galactonate + NADP+ (EC 1.1.1.365; RXN-11151)
   enzyme: D-galacturonate reductase, encoded by LSAT_1_V5_GN_3_27201, LSAT_1_V5_GN_8_33661, LSAT_1_V5_GN_8_33701
3. L-galactonate + H+ <=> L-galactono-1,4-lactone + H2O (EC 3.1.1; RXN-11152; location: cytosol, periplasm (sensu Gram-negative Bacteria))
   no enzyme is linked to this step in the database
4. 2 oxidized c-type cytochrome + L-galactono-1,4-lactone => L-ascorbate + 2 reduced c-type cytochrome + 3 H+ (EC 1.3.2.3; GALACTONOLACTONE-DEHYDROGENASE-RXN)
   enzyme: L-galactono-1,4-lactone dehydrogenase, encoded by LSAT_1_V5_GN_5_159221

Genes (4): LSAT_1_V5_GN_3_27201, LSAT_1_V5_GN_8_33661, LSAT_1_V5_GN_8_33701, LSAT_1_V5_GN_5_159221
